# Solute transport > channels > MCU calcium uniporter complex

Organism: Davidia involucrata
Source: MapMan bin assignment (PLAZA 5.0)

Solute transport > channels > MCU calcium uniporter complex > channel component MCU (4):
Dinv36044, Dinv39383, Dinv36043, Dinv28767

Solute transport > channels > MCU calcium uniporter complex > regulator component MICU (3):
Dinv18187 Dinv42930 Dinv43170

Identifier: 24.3.15
Parent bin: Solute transport > channels
Child terms with annotated genes: Solute transport > channels > MCU calcium uniporter complex > channel component MCU (4); Solute transport > channels > MCU calcium uniporter complex > regulator component MICU (3)
